Glycerophospholipid metabolism in Pedobacter chitinilyticus

Class: Membrane lipid metabolism. Proteins placed by automatic annotation (unreviewed entries).

Member: glycerol-3-phosphate dehydrogenase [NAD(P)(+)] (EC 1.1.1.94); glycerol-3-phosphate dehydrogenase (NAD(+)) (EC 1.1.1.8). Genes: gpsA (DPV69_19155, A0A3S3PMB6)
  sn-glycerol 3-phosphate + NAD(+) = dihydroxyacetone phosphate + NADH + H(+) [RHEA:11092]
  sn-glycerol 3-phosphate + NADP(+) = dihydroxyacetone phosphate + NADPH + H(+) [RHEA:11096]
